A KEGG organism pathway
Organism: Thermotoga sp. RQ2 (Prokaryotes > Bacteria > Thermotogota > Thermotoga)
Derived from the reference map by orthology, which does not show that the pathway is active here.

Reaction sequence 1
1) Acetyl-CoA <=> Acetyl phosphate. Acetyl-CoA + Orthophosphate <=> CoA + Acetyl phosphate (R00230, EC 2.3.1.8). Catalysed by phosphate acetyltransferase: TRQ2_1681; putative phosphotransacetylase: TRQ2_0556.
2) Acetyl phosphate <=> Acetate. ATP + Acetate <=> ADP + Acetyl phosphate (R00315, EC 2.7.2.1). Catalysed by acetate kinase: TRQ2_0674.

Further reactions
  Pyruvate <=> Acetyl-CoA. 2 Reduced ferredoxin + Acetyl-CoA + CO2 + 2 H+ <=> 2 Oxidized ferredoxin + Pyruvate + CoA (R01196, EC 1.2.7.1, 1.2.7.11). Catalysed by pyruvate ferredoxin oxidoreductase alpha subunit: TRQ2_0928; pyruvate ferredoxin oxidoreductase beta subunit: TRQ2_0927; pyruvate ferredoxin oxidoreductase delta subunit: TRQ2_0929; pyruvate ferredoxin oxidoreductase gamma subunit: TRQ2_0930; 2-oxoglutarate/2-oxoacid ferredoxin oxidoreductase subunit alpha: TRQ2_0049, TRQ2_1066, TRQ2_1651; 2-oxoglutarate/2-oxoacid ferredoxin oxidoreductase subunit beta: TRQ2_0529, TRQ2_1065, TRQ2_1650.
  Enzyme N6-(dihydrolipoyl)lysine <=> Enzyme N6-(lipoyl)lysine. Enzyme N6-(dihydrolipoyl)lysine + NAD+ <=> Enzyme N6-(lipoyl)lysine + NADH + H+ (R07618, EC 1.8.1.4). Catalysed by dihydrolipoyl dehydrogenase: TRQ2_0546.
  Pyruvate <=> Phosphoenolpyruvate. ATP + Pyruvate + Orthophosphate <=> AMP + Phosphoenolpyruvate + Diphosphate (R00206, EC 2.7.9.1). Catalysed by pyruvate, orthophosphate dikinase: TRQ2_0676.
  Phosphoenolpyruvate => Pyruvate. ATP + Pyruvate <=> ADP + Phosphoenolpyruvate (R00200, EC 2.7.1.40). Catalysed by pyruvate kinase: TRQ2_0740.
  Acetyl phosphate => Acetate. Acetyl phosphate + H2O <=> Acetate + Orthophosphate (R00317, EC 3.6.1.7). Catalysed by acylphosphatase: TRQ2_1227.
  (S)-Malate <=> Pyruvate. (S)-Malate + NAD+ <=> Pyruvate + CO2 + NADH + H+ (R00214, EC 1.1.1.38). Catalysed by malate dehydrogenase (oxaloacetate-decarboxylating): TRQ2_0395.
  Acetyl-CoA => alpha-Isopropylmalate. alpha-Isopropylmalate + CoA <=> Acetyl-CoA + 3-Methyl-2-oxobutanoic acid + H2O (R01213, EC 2.3.3.13). Catalysed by 2-isopropylmalate synthase: TRQ2_0384, TRQ2_0385.
  Phosphoenolpyruvate => Pyruvate. Nucleoside triphosphate + Pyruvate <=> NDP + Phosphoenolpyruvate (R02320, EC 2.7.1.40). Catalysed by pyruvate kinase: TRQ2_0740.
  Oxaloacetate => Pyruvate. Oxaloacetate + 2 Sodium cation <=> Pyruvate + CO2 + 2 Sodium cation (R12212, EC 7.2.4.2). Catalysed by oxaloacetate decarboxylase (Na+ extruding) subunit alpha: TRQ2_0819; carboxybiotin decarboxylase: TRQ2_0047.
  (S)-Malate <=> Fumarate. (S)-Malate <=> Fumarate + H2O (R01082, EC 4.2.1.2). Catalysed by fumarate hydratase subunit alpha: TRQ2_0397; fumarate hydratase subunit beta: TRQ2_0396.
  (S)-Lactate <=> Pyruvate. (S)-Lactate + NAD+ <=> Pyruvate + NADH + H+ (R00703, EC 1.1.1.27). Catalysed by L-lactate dehydrogenase: TRQ2_0952.
  (R)-S-Lactoylglutathione => (R)-Lactate. (R)-S-Lactoylglutathione + H2O <=> Glutathione + (R)-Lactate (R01736, EC 3.1.2.6). Catalysed by hydroxyacylglutathione hydrolase: TRQ2_0813.

Compounds on the reference map, across all species
Pyruvate; Acetyl-CoA; Acetate; Oxaloacetate; Succinate; Formate; Thiamin diphosphate; Phosphoenolpyruvate; Malonyl-CoA; Acetaldehyde; Fumarate; (S)-Malate; (S)-Lactate; Acetyl phosphate; (R)-Lactate; Acetoacetyl-CoA; (S)-Lactaldehyde; Ethanol; Methylglyoxal; (R)-Lactaldehyde; (R)-2-Hydroxybutane-1,2,4-tricarboxylate; (R)-2-Ethylmalate; alpha-Isopropylmalate; Acetylenedicarboxylate; (R)-S-Lactoylglutathione; 2-Hydroxyethylenedicarboxylate; 2-(alpha-Hydroxyethyl)thiamine diphosphate; Acetyl adenylate; 2-Propylmalate; Enzyme N6-(lipoyl)lysine; Enzyme N6-(dihydrolipoyl)lysine; [Dihydrolipoyllysine-residue acetyltransferase] S-acetyldihydrolipoyllysine

This pathway is Pyruvate metabolism - Thermotoga sp. RQ2.
KEGG pathway trq00620
Class: Metabolism > Carbohydrate metabolism

Modules complete in this genome
  Phosphate acetyltransferase-acetate kinase pathway, acetyl-CoA => acetate (M00579)
  Pyruvate oxidation, pyruvate => acetyl-CoA (M00307)

Related pathways
  Glycolysis / Gluconeogenesis; Citrate cycle (TCA cycle); Fatty acid biosynthesis; Alanine, aspartate and glutamate metabolism; Glycine, serine and threonine metabolism; Valine, leucine and isoleucine biosynthesis; Lysine biosynthesis; Glyoxylate and dicarboxylate metabolism; Propanoate metabolism; Butanoate metabolism; Nicotinate and nicotinamide metabolism
